Pathway: Nicotinate and nicotinamide metabolism - Sedimenticola thiotaurini
KEGG pathway seds00760
Organism: Sedimenticola thiotaurini (Prokaryotes > Bacteria > other Gammaproteobacteria > Sedimenticola)
The steps and any description are KEGG's general ones. This genome's genes are matched to them by orthology.
Class: Metabolism > Metabolism of cofactors and vitamins

## NAD biosynthesis, aspartate => quinolinate => NAD (module M00115, complete in this genome)
1. L-Aspartate => Iminoaspartate. L-Aspartate + Oxygen <=> Iminoaspartate + Hydrogen peroxide (R00481, EC 1.4.3.16). Catalysed by L-aspartate oxidase: AAY24_04050.
2. Iminoaspartate => Quinolinate. Quinolinate + 2 H2O + Orthophosphate <=> Iminoaspartate + Glycerone phosphate (R04292, EC 2.5.1.72). Catalysed by quinolinate synthase: AAY24_08910.
3. Quinolinate => Nicotinate D-ribonucleotide. Nicotinate D-ribonucleotide + Diphosphate + CO2 <=> Quinolinate + 5-Phospho-alpha-D-ribose 1-diphosphate (R03348, EC 2.4.2.19). Catalysed by nicotinate-nucleotide pyrophosphorylase (carboxylating): AAY24_14895.
4. Nicotinate D-ribonucleotide <=> Deamino-NAD+. ATP + Nicotinate D-ribonucleotide <=> Diphosphate + Deamino-NAD+ (R03005, EC 2.7.7.18). Catalysed by nicotinate-nucleotide adenylyltransferase: AAY24_11840.
5. Deamino-NAD+ => NAD+. ATP + Deamino-NAD+ + L-Glutamine + H2O <=> AMP + Diphosphate + NAD+ + L-Glutamate (R00257, EC 6.3.5.1). Catalysed by NAD+ synthase (glutamine-hydrolysing): AAY24_09305.

## Further reactions
* Succinate semialdehyde => Succinate. Succinate semialdehyde + NAD+ + H2O <=> Succinate + NADH + H+ (R00713, EC 1.2.1.16). Catalysed by succinate-semialdehyde dehydrogenase / glutarate-semialdehyde dehydrogenase: gabD (AAY24_02355).
* Succinate semialdehyde => Succinate. Succinate semialdehyde + NADP+ + H2O <=> Succinate + NADPH + H+ (R00714, EC 1.2.1.16, 1.2.1.79). Catalysed by succinate-semialdehyde dehydrogenase / glutarate-semialdehyde dehydrogenase: gabD.
* Nicotinate D-ribonucleotide => Nicotinate D-ribonucleoside. Nicotinate D-ribonucleotide + H2O <=> Nicotinate D-ribonucleoside + Orthophosphate (R03346, EC 3.1.3.5). Catalysed by 5'/3'-nucleotidase: AAY24_07450.
* Deamino-NAD+ => Nicotinate D-ribonucleotide. Deamino-NAD+ + H2O <=> AMP + Nicotinate D-ribonucleotide (R03004, EC 3.6.1.22, 3.6.1.9). Catalysed by NAD+ diphosphatase: AAY24_02660; nucleoside triphosphate diphosphatase: mazG (AAY24_00605).
* NAD+ => Nicotinamide D-ribonucleotide. NAD+ + H2O <=> AMP + Nicotinamide D-ribonucleotide (R00103, EC 3.6.1.22, 3.6.1.9). Catalysed by NAD+ diphosphatase: AAY24_02660; nucleoside triphosphate diphosphatase: mazG.
* Nicotinamide D-ribonucleotide <=> NAD+. ATP + Nicotinamide D-ribonucleotide <=> Diphosphate + NAD+ (R00137, EC 2.7.7.18). Catalysed by nicotinate-nucleotide adenylyltransferase: AAY24_11840.
* NAD+ => NADP+. ATP + NAD+ <=> ADP + NADP+ (R00104, EC 2.7.1.23). Catalysed by NAD+ kinase: AAY24_05425.
* NAD+ <=> NADP+. NADPH + NAD+ <=> NADP+ + NADH (R00112, EC 1.6.1.1). Catalysed by NAD(P) transhydrogenase: AAY24_16065.
* NAD+ <=> NADP+. NADPH + NAD+ + H+ <=> NADP+ + NADH + H+ (R13176, EC 7.1.1.1). Catalysed by proton-translocating NAD(P)+ transhydrogenase subunit alpha: AAY24_04775, AAY24_04780; proton-translocating NAD(P)+ transhydrogenase subunit beta: AAY24_04770.
* Nicotinamide D-ribonucleotide => Nicotinate D-ribonucleotide. Nicotinamide D-ribonucleotide + H2O <=> Nicotinate D-ribonucleotide + Ammonia (R02322, EC 3.5.1.42). Catalysed by nicotinamide-nucleotide amidase: AAY24_17995.
* Nicotinamide D-ribonucleotide => Nicotinamide-beta-riboside. Nicotinamide D-ribonucleotide + H2O <=> Nicotinamide-beta-riboside + Orthophosphate (R02323, EC 3.1.3.5). Catalysed by 5'/3'-nucleotidase: AAY24_07450.

## Modules complete in this genome
* NAD biosynthesis, aspartate => quinolinate => NAD (M00115)
